Organism: Rhodopseudomonas pseudopalustris. Proteins placed by automatic annotation (unreviewed entries).

Sub-pathway: L-threonine from L-aspartate
Step 1 of 5: aspartate kinase (EC 2.7.2.4). Genes: SAMN05444123_101458 (A0A1H8MBW7)
  L-aspartate + ATP = 4-phospho-L-aspartate + ADP [RHEA:23776]
Step 2 of 5: aspartate-semialdehyde dehydrogenase (EC 1.2.1.11). Genes: asd (SAMN05444123_1173, A0A1H8X6U6)
  L-aspartate 4-semialdehyde + phosphate + NADP(+) = 4-phospho-L-aspartate + NADPH + H(+) [RHEA:24284]
Step 4 of 5: homoserine kinase (EC 2.7.1.39). Genes: thrB (SAMN05444123_11460, A0A1H8WXH3)
  L-homoserine + ATP = O-phospho-L-homoserine + ADP + H(+) [RHEA:13985]

Not placed at a step:
Other members. Genes: SAMN05444123_110125 (A0A1H8W1H4)

Pathway: L-threonine biosynthesis (amino-acid biosynthesis) in Rhodopseudomonas pseudopalustris.
